MapMan bin: RNA processing > RNA surveillance > exosome complex > EXO9 core complex > component RRP43
Species: Trochodendron aralioides
Database: MapMan bin assignment (PLAZA 5.0)
Identifier: 16.4.1.1.4
Parent bin: RNA processing > RNA surveillance > exosome complex > EXO9 core complex

Genes assigned to this bin (1):
- TAR633G2397
